Organism: Panacibacter ginsenosidivorans. Proteins placed by automatic annotation (unreviewed entries).

Sub-pathway: 2-hydroxy-3-oxobutyl phosphate from D-ribulose 5-phosphate
Step 1 of 1: 3,4-dihydroxy-2-butanone-4-phosphate synthase (EC 4.1.99.12); GTP cyclohydrolase II (EC 3.5.4.25). Genes: ribBA (FRZ67_08985, A0A5B8V7L7)
  D-ribulose 5-phosphate = (2S)-2-hydroxy-3-oxobutyl phosphate + formate + H(+) [RHEA:18457]
  GTP + 4 H2O = 2,5-diamino-6-hydroxy-4-(5-phosphoribosylamino)-pyrimidine + formate + 2 phosphate + 3 H(+) [RHEA:23704]

Sub-pathway: 5-amino-6-(D-ribitylamino)uracil from GTP
Step 2 of 4: diaminohydroxyphosphoribosylaminopyrimidine deaminase (EC 3.5.4.26); 5-amino-6-(5-phosphoribosylamino)uracil reductase (EC 1.1.1.193). Genes: ribD (FRZ67_09430, A0A5B8V9W1)
  2,5-diamino-6-hydroxy-4-(5-phosphoribosylamino)-pyrimidine + H2O + H(+) = 5-amino-6-(5-phospho-D-ribosylamino)uracil + NH4(+) [RHEA:21868]
  5-amino-6-(5-phospho-D-ribitylamino)uracil + NADP(+) = 5-amino-6-(5-phospho-D-ribosylamino)uracil + NADPH + H(+) [RHEA:17845]

Sub-pathway: riboflavin from 2-hydroxy-3-oxobutyl phosphate and 5-amino-6-(D-ribitylamino)uracil
Step 1 of 2: 6,7-dimethyl-8-ribityllumazine synthase (EC 2.5.1.78). Genes: ribH (FRZ67_00745, A0A5B8V3Z7)
  (2S)-2-hydroxy-3-oxobutyl phosphate + 5-amino-6-(D-ribitylamino)uracil = 6,7-dimethyl-8-(1-D-ribityl)lumazine + phosphate + 2 H2O + H(+) [RHEA:26152]

Pathway: riboflavin biosynthesis (cofactor biosynthesis) in Panacibacter ginsenosidivorans.
